MapMan bin: Vesicle trafficking > post-Golgi trafficking > vesicle tethering > RAB-GTPase activities > G-class RAB GTPase
Species: Oryza sativa Kitaake
Database: MapMan bin assignment (PLAZA 5.0)
Identifier: 22.3.4.1.7
Parent bin: Vesicle trafficking > post-Golgi trafficking > vesicle tethering > RAB-GTPase activities

Genes assigned to this bin (4):
- OsKitaake01g089400
- OsKitaake01g301900
- OsKitaake05g227100
- OsKitaake05g241200
